Path2Models BMID000000141359: Cysteine and methionine metabolism
Organism: Drosophila persimilis
24 reactions and 19 genes.
The model assigns no subsystems; reactions are grouped by the KEGG pathway of their KEGG reaction, so a group may be only a fragment of its pathway. Arrows are two-way because the pipeline did not curate directions.

1. L-serine hydro-lyase (adding homocysteine; L-cystathionine-forming), EC 4.2.1.22
   H2O + L-cystathionine dizwitterion <-> homocysteine zwitterion + L-serine  (intracellular)
   Genes: LOC6597892 [Dper_GL16398]

2. S-Adenosyl-L-homocysteine hydrolase, EC 3.3.1.1
   S-adenosyl-L-homocysteine + H2O <-> homocysteine zwitterion + adenosine  (intracellular)
   Genes: Ahcy [Dper_GL14580] or AhcyL1 [Dper_GL18434] or AhcyL2 [Dper_GL23551]

3. S-Adenosyl-L-methionine:L-homocysteine S-methyltransferase, EC 2.1.1.-, 2.1.1.10
   H(+) + S-adenosyl-L-homocysteine + L-methionine zwitterion <-> homocysteine zwitterion + S-adenosyl-L-methionine  (intracellular)
   Genes: LOC6589404 [Dper_GL19626]

4. S-adenosyl-L-methionine carboxy-lyase [(5-deoxy-5-adenosyl)(3-aminopropyl)methylsulfonium-forming], EC 4.1.1.50
   H(+) + S-adenosyl-L-methionine <-> CO(2) + S-adenosylmethioninaminium  (intracellular)
   Genes: SamDC [Dper_GL18975]

5. S-adenosylmethioninamine:putrescine 3-aminopropyltransferase, EC 2.5.1.16
   H(+) + spermidine(3+) + 5'-S-methyl-5'-thioadenosine <-> putrescine + S-adenosylmethioninaminium  (intracellular)
   Genes: SpdS [Dper_GL21885]

6. S-adenosylmethioninamine:spermidine 3-aminopropyltransferase, EC 2.5.1.16, 2.5.1.22
   H(+) + 5'-S-methyl-5'-thioadenosine + spermine(4+) <-> spermidine(3+) + S-adenosylmethioninaminium  (intracellular)
   Genes: Sms [Dper_GL25003] or SpdS [Dper_GL21885]

7. ATP:L-methionine S-adenosyltransferase, EC 2.5.1.6
   H2O + ATP + L-methionine zwitterion <-> diphosphate(3-) + S-adenosyl-L-methionine + phosphate  (intracellular)
   Genes: Sam-S [Dper_GL16618]

8. 5-Methyltetrahydrofolate:L-homocysteine S-methyltransferase, EC 2.1.1.13, 2.1.1.14
   L-methionine zwitterion + (6S)-5,6,7,8-tetrahydrofolate <-> homocysteine zwitterion + 5-methyltetrahydrofolate(2-)  (intracellular)
   Genes: LOC6589404 [Dper_GL19626]

9. Trimethylaminoacetate:L-homosysteine S-methyltransferase, EC 2.1.1.5
   homocysteine zwitterion + betaine <-> N,N-dimethylglycine zwitterion + L-methionine zwitterion  (intracellular)
   Genes: LOC6589404 [Dper_GL19626]

10. R07396, EC 2.6.1.2, 2.6.1.42, 2.6.1.5, 2.6.1.57, 2.6.1.6, 2.6.1.73
   4-methylthio-2-oxobutanoate + L-glutamate <-> 2-oxoglutarate + L-methionine zwitterion  (intracellular)
   Genes: Tat [Dper_GL14927]

11. L-cysteate:2-oxoglutarate aminotransferase, EC 2.6.1.1
   2-oxoglutarate + L-cysteate(1-) <-> 3-sulfonatopyruvate(2-) + L-glutamate  (intracellular)
   Genes: Got1 [Dper_GL10236] or Got2 [Dper_GL18459]

12. 3-sulfino-L-alanine:2-oxoglutarate aminotransferase, EC 2.6.1.-, 2.6.1.1
   2-oxoglutarate + 3-sulfino-L-alanine <-> 3-sulfinyl-pyruvate + L-glutamate  (intracellular)
   Genes: Got1 [Dper_GL10236] or Got2 [Dper_GL18459]

13. L-Cysteine:2-oxoglutarate aminotransferase, EC 2.6.1.1, 2.6.1.3
   2-oxoglutarate + L-cysteine zwitterion <-> 3-mercaptopyruvate + L-glutamate  (intracellular)
   Genes: Got1 [Dper_GL10236] or Got2 [Dper_GL18459]

14. L-cysteine:2-oxoglutarate aminotransferase, EC 2.6.1.1
   2-oxoglutarate + L-cysteine zwitterion <-> 3-mercaptopyruvate + glutamate(1-)  (intracellular)
   Genes: Got1 [Dper_GL10236] or Got2 [Dper_GL18459]

15. 3-Mercaptolactate:NAD+ oxidoreductase, EC 1.1.1.27
   H(+) + NADH(2-) + 3-mercaptopyruvate <-> NAD(+) + 3-Mercaptolactate  (intracellular)
   Genes: LOC6592651 [Dper_GL17466]

16. L-Methionine:oxygen oxidoreductase (deaminating), EC 1.4.3.2
   H2O + dioxygen + L-methionine zwitterion <-> NH4(+) + hydrogen peroxide + 4-methylthio-2-oxobutanoate  (intracellular)
   Genes: Tat [Dper_GL14927]

17. 1,2-dihydroxy-5-(methylthio)pent-1-en-3-one:oxygen oxidoreductase (formate-forming), EC 1.13.11.54
   H(+) + 4-methylthio-2-oxobutanoate + formate <-> dioxygen + 1,2-dihydroxy-3-keto-5-methylthiopentene  (intracellular)
   Genes: Adi1 [Dper_GL16350]

18. 1,2-dihydroxy-5-(methylthio)pent-1-en-3-one:oxygen oxidoreductase (formate- and CO-forming), EC 1.13.11.53
   H(+) + dioxygen + 1,2-dihydroxy-3-keto-5-methylthiopentene <-> H(+) + 3-(methylthio)propionate + carbon monoxide(1+) + formate  (intracellular)
   Genes: Adi1 [Dper_GL16350]

19. 2-hydroxy-5-(methylthio)-3-oxopent-1-enyl phosphate phosphohydrolase, EC 3.1.3.77, 3.1.3.87
   H2O + 5-(methylsulfanyl)-2,3-dioxopentyl phosphate(2-) <-> H(+) + 1,2-dihydroxy-3-keto-5-methylthiopentene + phosphate  (intracellular)
   Genes: Enoph [Dper_GL22195]

20. L-Cysteine:oxygen oxidoreductase, EC 1.13.11.20
   H(+) + 3-sulfino-L-alanine <-> dioxygen + L-cysteine zwitterion  (intracellular)
   Genes: LOC6592903 [Dper_GL17444]

21. 5-Methyltetrahydropteroyltri-L-glutamate:L-homocysteine S-methyltransferase, EC 2.1.1.14
   homocysteine zwitterion + 5-methyltetrahydropteroyltri-L-glutamate(4-) <-> tetrahydropteroyltri-L-glutamate(4-) + L-methionine zwitterion  (intracellular)
   Genes: LOC6589404 [Dper_GL19626]

22. S-methyl-5-thio-D-ribulose-1-phosphate hydro-lyase, EC 4.2.1.109
   H2O + 5-(methylsulfanyl)-2,3-dioxopentyl phosphate(2-) <-> S-methyl-5-thio-D-ribulose 1-phosphate(2-)  (intracellular)
   Genes: LOC6598519 [Dper_GL19864]

23. 5-Methylthio-5-deoxy-D-ribose-1-phosphate ketol-isomerase, EC 5.3.1.23
   S-methyl-5-thio-alpha-D-ribose 1-phosphate(2-) <-> S-methyl-5-thio-D-ribulose 1-phosphate(2-)  (intracellular)
   Genes: LOC6598669 [Dper_GL27236]

24. S-methyl-5'-thioadenosine:phosphate S-methyl-5-thio-alpha-D-ribosyl-transferase, EC 2.4.2.28
   adenine + S-methyl-5-thio-alpha-D-ribose 1-phosphate(2-) <-> 5'-S-methyl-5'-thioadenosine + phosphate  (intracellular)
   Genes: LOC6591087 [Dper_GL11423]